Organism: Sulfuracidifex tepidarius IC-007, genome GCF_008326385.1 (Crenarchaeota); 30 of 67 orthologous groups of one pathway present.

- MiaB, tRNA A37 methylthiotransferase MiaB (COG0621; EC 2.8.4.3): F1551_RS12585 (WP_149528868.1, 417 aa)
- TsaC, tRNA A37 threonylcarbamoyladenosine synthetase subunit TsaC/SUA5/YrdC (COG0009; EC 2.7.7.87): F1551_RS05870 (WP_054845707.1, 352 aa)
- TsaD, tRNA A37 threonylcarbamoyltransferase TsaD (COG0533; EC 2.3.1.234): F1551_RS06575 (WP_054845101.1, 331 aa)
- Bud32, tRNA A37 threonylcarbamoyltransferase component Bud32 (COG3642): F1551_RS05070 (WP_054845593.1, 223 aa), F1551_RS06570 (WP_054845102.1, 220 aa)
- Trm11, tRNA G10 N-methylase Trm11 (COG1041; EC 2.1.1.214): F1551_RS03525 (WP_149564742.1, 307 aa)
- QueC, 7-cyano-7-deazaguanine synthase (queuosine biosynthesis) (COG0603; EC 6.3.4.20): F1551_RS03250 (WP_149528367.1, 200 aa), F1551_RS03705 (WP_149564750.1, 243 aa), F1551_RS09215 (WP_149528654.1, 462 aa)
- QueD, 6-pyruvoyl-tetrahydropterin synthase (COG0720; EC 4.1.2.50): F1551_RS11750 (WP_054845816.1, 138 aa)
- QueE, 7-carboxy-7-deazaguanine synthase NrdG/QueE (COG0602; EC:4.3.99.3): F1551_RS05685 (WP_054845679.1, 206 aa)
- CCA1, tRNA nucleotidyltransferase (CCA-adding enzyme) (COG1746; EC 2.7.7.72): F1551_RS03550 (WP_054845867.1, 416 aa)
- Cgi121, tRNA threonylcarbamoyladenosine modification (KEOPS) complex,  Cgi121 subunit (COG1617): F1551_RS07845 (WP_149528599.1, 126 aa)
- Gcd14, tRNA A58 N-methylase Trm61 (COG2519; EC 2.1.1.220): F1551_RS06540 (WP_054845204.1, 255 aa)
- Pus10, tRNA U54 and U55 pseudouridine synthase Pus10 (COG1258; EC 5.4.99.25): F1551_RS04895 (WP_054845564.1, 364 aa)
- SEN2, tRNA splicing endonuclease subunit SEN34 (COG1676; EC 4.6.1.16): F1551_RS06610 (WP_054845095.1, 181 aa), F1551_RS07825 (WP_054844912.1, 125 aa)
- Tan1, tRNA(Ser,Leu) C12 N-acetylase TAN1, contains THUMP domain (COG1818): F1551_RS05230 (WP_054845618.1, 169 aa)
- Tgt, Queuine/archaeosine tRNA-ribosyltransferase (COG0343; EC 2.4.2.29): F1551_RS07800 (WP_149528926.1, 497 aa)
- TiaS, tRNA(Ile2) C34 agmatinyltransferase TiaS (COG1571; EC 6.3.4.22): F1551_RS07920 (WP_149528601.1, 443 aa)
- TilS, tRNA(Ile)-lysidine synthase TilS/MesJ or tRNA-C32 2-thiocytidine synthase TtcA (COG0037; EC 6.3.4.19;EC 2.8.1.-): F1551_RS05505 (WP_149528487.1, 321 aa), F1551_RS07240 (WP_054844993.1, 316 aa)
- TmcA, tRNA(Met) C34 N-acetyltransferase TmcA (COG1444; EC 2.3.1.193): F1551_RS09475 (WP_149528675.1, 767 aa)
- Trm4, tRNA-C34 or C48 C5-methylase Trm4/Trm9 (COG0144; EC:2.1.1.229;EC 2.1.1.-): F1551_RS05125 (WP_174861582.1, 333 aa), F1551_RS07970 (WP_232516080.1, 302 aa), F1551_RS08695 (WP_149528628.1, 368 aa), F1551_RS12875 (WP_149528882.1, 370 aa)
- Trm5, tRNA-G37 N-methylase Trm5 (COG2520; EC 2.1.1.228): F1551_RS11870 (WP_054845831.1, 256 aa), F1551_RS12055 (WP_149565075.1, 300 aa)
- TrmJ, tRNA-C32,U32 (ribose-2'-O)-methylase TrmJ or a related methyltransferase (COG0565; EC 2.1.1.200): F1551_RS07635 (WP_149528593.1, 232 aa)
- Dcm, tRNA-C38 C5-methylase DNMT2/TRDMT1 (COG0270; EC 2.1.1.204): F1551_RS07760 (WP_054844919.1, 317 aa)
- CmoM, tRNA-U34 5-carboxymethoxyuridine methylase CmoM (COG2227; EC:2.1.1.-): F1551_RS00210 (WP_054845351.1, 243 aa)
- TrmO, tRNA (Thr-GGU) A37 N6-methylase (COG1720; EC 2.1.1.-): F1551_RS10820 (WP_054846195.1, 134 aa)
- Trm1, tRNA-G26 N,N-dimethylase Trm1 (COG1867; EC 2.1.1.216): F1551_RS04730 (WP_084739681.1, 368 aa)
- Trm10, tRNA (A,G)9-N-methylase TRM10 (COG2419; EC 2.1.1.218): F1551_RS03330 (WP_054845901.1, 303 aa)
- TruB, tRNA-U55 pseudouridine synthase TruB (COG0130; EC 5.4.99.25): F1551_RS06375 (WP_054845128.1, 241 aa), F1551_RS06380 (WP_149528529.1, 84 aa)
- TruD, tRNA(Glu) U13 pseudouridine synthase TruD (COG0585; EC 5.4.99.27): F1551_RS08495 (WP_054844843.1, 381 aa)
- Tyw1, Wyosine [tRNA(Phe)-imidazoG37] synthetase (COG0731; EC 4.1.3.44): F1551_RS04795 (WP_054845736.1, 347 aa)
- Tyw3, tRNA(Phe) wybutosine-synthesizing methylase Tyw3 (COG1590; EC 2.1.1.282): F1551_RS05680 (WP_054845678.1, 216 aa)
Not found in this genome: DusA (COG0042), MiaA (COG0324), MiaE (COG4445), TsaB (COG1214), TsaE (COG0802), TcdA (COG1179), Pcc1 (COG2892), TrmB (COG0220), TrmD (COG0336), MnmA (COG0482), MnmC (COG4121), MnmE (COG0486), MnmG (COG0445), PcnB (COG0617), QueA (COG0809), QueFC (COG0780), QueG (COG1600), SelU (COG2603), SpoU (COG0566), TadA (COG0590), RluF (COG1187), Thg1 (COG4021), TmcAL (COG1323), Trl1 (COG5324), Trm7 (COG0293), TrmA (COG2265), TrmFO (COG1206), CmoB (COG0500), TapT (COG1187), TrmK (COG2384), TrmL (COG0219), TrmN6 (COG4123), TrmR (COG4122), TrmY (COG1901), Trm14 (COG0116), TruA (COG0101),  (COG2117)

Pathway or system: tRNA modification.
